Protoheme degradation in Chrysemys picta bellii

Class: Porphyrin-containing compound metabolism. Proteins placed by automatic annotation (unreviewed entries).

Member: biliverdin reductase (EC 1.3.1.24). Genes: BLVRA (A0A8C3INV6)
  (4Z,15Z)-bilirubin IXalpha + NADP(+) = biliverdin IXalpha + NADPH + H(+) [RHEA:15793]
  (4Z,15Z)-bilirubin IXalpha + NAD(+) = biliverdin IXalpha + NADH + H(+) [RHEA:15797]
